acrylate degradation II in Corynebacterium pseudopelargi
Subsystem of Corynebacterium-Pseudopelargi (paromita98/RECONSTRUCTION-OF-GENOME-SCALE-METABOLIC-MODEL), a genome-scale metabolic model of Corynebacterium pseudopelargi. It holds 4 reactions.

reaction | equation | compartment | EC | gene rule | PMID
rxn00674_c0: Propanoate:CoA ligase (AMP-forming) | ATP + CoA + Propionate → PPi + H+ + AMP + Propionyl-CoA | cytosol | 6.2.1.17 | - | -
rxn00986_c0: ATP:propanoate adenylyltransferase | ATP + Propionate → PPi + Propionyladenylate | cytosol | 6.2.1.17 | - | -
rxn00675_c0: Propionyladenylate:CoA propionyltransferase | CoA + Propionyladenylate → H+ + AMP + Propionyl-CoA | cytosol | 6.2.1.17 | - | -
rxn02181_c0: 3-Hydroxypropionyl-CoA hydro-lyase | 3-Hydroxypropanoyl-CoA ⇌ H2O + Acrylyl-CoA | cytosol | 4.2.1.116 | - | -